# Vesicle trafficking > ER export trafficking > protein cargo receptor activities > P24 GPI-anchor protein cargo receptor complex > component p24-beta

Organism: Lolium perenne
Source: MapMan bin assignment (PLAZA 5.0)

Genes assigned to this bin (4):
V3.Lp_chr7_0.1G4112, V3.Lp_chr4_0G5614, V3.Lp_chr6_0G16196, V3.Lp_chr5_0G16178

Identifier: 22.1.2.1.1
Parent bin: Vesicle trafficking > ER export trafficking > protein cargo receptor activities > P24 GPI-anchor protein cargo receptor complex
